Glycerophospholipid metabolism in Lichenicola cladoniae

Class: Membrane lipid metabolism. Proteins placed by automatic annotation (unreviewed entries).

Member: glycerol-3-phosphate dehydrogenase [NAD(P)(+)] (EC 1.1.1.94); glycerol-3-phosphate dehydrogenase (NAD(+)) (EC 1.1.1.8). Genes: gpsA (HN018_12350, A0A6M8HQK7)
  sn-glycerol 3-phosphate + NAD(+) = dihydroxyacetone phosphate + NADH + H(+) [RHEA:11092]
  sn-glycerol 3-phosphate + NADP(+) = dihydroxyacetone phosphate + NADPH + H(+) [RHEA:11096]
